Pentose phosphate pathway in endosymbiont of Ridgeia piscesae

Class: Carbohydrate degradation. Proteins placed by automatic annotation (unreviewed entries).

Sub-pathway: D-ribose 5-phosphate from D-ribulose 5-phosphate (non-oxidative stage)
Step 1 of 1: ribose-5-phosphate isomerase (EC 5.3.1.6). Genes: rpiA (Ga0074115_10171, A0A0T5YT00)
  aldehydo-D-ribose 5-phosphate = D-ribulose 5-phosphate [RHEA:14657]

Sub-pathway: D-ribulose 5-phosphate from D-glucose 6-phosphate (oxidative stage)
Step 1 of 3: glucose-6-phosphate dehydrogenase (NADP(+)) (EC 1.1.1.49); glucose-6-phosphate dehydrogenase [NAD(P)(+)] (EC 1.1.1.363). Genes: zwf (Ga0074115_12344, A0A0T5YYP5)
  D-glucose 6-phosphate + NADP(+) = 6-phospho-D-glucono-1,5-lactone + NADPH + H(+) [RHEA:15841]
Step 2 of 3: 6-phosphogluconolactonase (EC 3.1.1.31). Genes: pgl (Ga0074115_12345, A0A0T5Z4I0), pgl (Ga0074115_1584, A0A0T5Z4K6)
  6-phospho-D-glucono-1,5-lactone + H2O = 6-phospho-D-gluconate + H(+) [RHEA:12556]
Step 3 of 3: phosphogluconate dehydrogenase (NADP(+)-dependent, decarboxylating) (EC 1.1.1.44). Genes: Ga0074115_12346 (A0A0T5YYW6)
  6-phospho-D-gluconate + NADP(+) = D-ribulose 5-phosphate + CO2 + NADPH [RHEA:10116]
